A KEGG organism pathway
Organism: Myotis myotis (greater mouse-eared bat) (Eukaryotes > Animals > Mammals > Chiroptera)
Genes are placed on KEGG's reference pathway by orthology. The organism may not use every step.

## Reaction sequence 1
Step 1: Propanoyl-CoA => (S)-Methylmalonyl-CoA. ATP + Propanoyl-CoA + HCO3- <=> ADP + Orthophosphate + (S)-Methylmalonyl-CoA (R01859, EC 6.4.1.3). Catalysed by propionyl-CoA carboxylase alpha subunit: PCCA (118649783); propionyl-CoA carboxylase beta subunit: PCCB (118668144).
Step 2: (S)-Methylmalonyl-CoA => (R)-Methylmalonyl-CoA. (R)-Methylmalonyl-CoA <=> (S)-Methylmalonyl-CoA (R02765, EC 5.1.99.1). Catalysed by methylmalonyl-CoA/ethylmalonyl-CoA epimerase: MCEE (118679196).
Step 3: (R)-Methylmalonyl-CoA <=> Succinyl-CoA (R00833, EC 5.4.99.2). Catalysed by methylmalonyl-CoA mutase: MMUT (118659980).

## Reaction sequence 2 (genes listed for only part of it)
Step 1: D-Ribulose 1,5-bisphosphate => 2-Phosphoglycolate + 3-Phospho-D-glycerate. Reaction R03140. No gene is listed for this step.
Step 2: 2-Phosphoglycolate => Glycolate. 2-Phosphoglycolate + H2O <=> Glycolate + Orthophosphate (R01334, EC 3.1.3.18). Catalysed by phosphoglycolate phosphatase: PGP (118656156).
Step 3: Glycolate + Oxygen <=> Glyoxylate + Hydrogen peroxide (R00475, EC 1.1.3.15). Catalysed by (S)-2-hydroxy-acid oxidase: HAO1 (118662423), HAO2 (118672877).
Step 4: Hydrogen peroxide => Oxygen. 2 Hydrogen peroxide <=> Oxygen + 2 H2O (R00009, EC 1.11.1.6). Catalysed by catalase: CAT (118665148).
Step 5: From the product of step 3: Glyoxylate + L-Glutamate => 2-Oxoglutarate + Glycine. Glycine + 2-Oxoglutarate <=> Glyoxylate + L-Glutamate (R00372, EC 2.6.1.44). Catalysed by alanine-glyoxylate transaminase / (R)-3-amino-2-methylpropionate-pyruvate transaminase: AGXT2 (118656733); alanine-glyoxylate transaminase / serine-glyoxylate transaminase / serine-pyruvate transaminase: AGXT (118661587).
- Alternative to step 5: Glyoxylate => Glycine. L-Alanine + Glyoxylate <=> Pyruvate + Glycine (R00369, EC 2.6.1.44). Catalysed by alanine-glyoxylate transaminase / (R)-3-amino-2-methylpropionate-pyruvate transaminase: AGXT2; alanine-glyoxylate transaminase / serine-glyoxylate transaminase / serine-pyruvate transaminase: AGXT.
Step 6: Glycine => L-Serine. 5,10-Methylenetetrahydrofolate + Glycine + H2O <=> Tetrahydrofolate + L-Serine (R00945, EC 2.1.2.1). Catalysed by glycine hydroxymethyltransferase: SHMT1 (118649396), SHMT2 (118651523).
Step 7: L-Serine + Glyoxylate <=> Hydroxypyruvate + Glycine (R00588, EC 2.6.1.45). Catalysed by alanine-glyoxylate transaminase / serine-glyoxylate transaminase / serine-pyruvate transaminase: AGXT.
Step 8: Hydroxypyruvate => D-Glycerate. D-Glycerate + NAD+ <=> Hydroxypyruvate + NADH + H+ (R01388, EC 1.1.1.81). Catalysed by glyoxylate/hydroxypyruvate reductase: GRHPR (118667307). Alternatively: D-Glycerate + NADP+ <=> Hydroxypyruvate + NADPH + H+ (R01392, EC 1.1.1.79, 1.1.1.81). Catalysed by glyoxylate/hydroxypyruvate reductase: GRHPR.
Step 9: D-Glycerate => 3-Phospho-D-glycerate. Reaction R01514. No gene is listed for this step.
Step 10: From the product of step 7: Glycine => Ammonia. Glycine + Tetrahydrofolate + NAD+ <=> 5,10-Methylenetetrahydrofolate + Ammonia + CO2 + NADH + H+ (R01221, EC 1.4.1.27). Catalysed by glycine cleavage system P protein (glycine dehydrogenase): GLDC (118667537); dihydrolipoyl dehydrogenase: DLD (118665986); glycine cleavage system T protein (aminomethyltransferase): AMT (118668479); glycine cleavage system H protein: 118662072, 118663720, 118666526, GCSH (118674591).

## Reaction sequence 3 (genes listed for only part of it)
Step 1: Acetyl-CoA + Oxaloacetate <=> Citrate. Citrate + CoA <=> Acetyl-CoA + H2O + Oxaloacetate (R00351, EC 2.3.3.1). Catalysed by citrate synthase: CS (118651785).
Step 2: Citrate <=> cis-Aconitate. Citrate <=> cis-Aconitate + H2O (R01325, EC 4.2.1.3). Catalysed by aconitate hydratase: ACO2 (118649582), ACO1 (118667614), 118670328.
Step 3: cis-Aconitate <=> Isocitrate. Isocitrate <=> cis-Aconitate + H2O (R01900, EC 4.2.1.3). Catalysed by aconitate hydratase: ACO2, ACO1, 118670328.
Step 4: Isocitrate => Glyoxylate. Reaction R00479. No gene is listed for this step.
Step 5: Acetyl-CoA + Glyoxylate => (S)-Malate. Reaction R00472 or R00473 then R10612. No gene is listed for this step.
Step 6: (S)-Malate <=> Oxaloacetate. (S)-Malate + NAD+ <=> Oxaloacetate + NADH + H+ (R00342, EC 1.1.1.37). Catalysed by malate dehydrogenase: MDH1 (118668948); malate dehydrogenase: MDH2 (118656408).

## Further reactions
- Acetyl-CoA => Acetoacetyl-CoA. 2 Acetyl-CoA <=> CoA + Acetoacetyl-CoA (R00238, EC 2.3.1.9). Catalysed by acetyl-CoA C-acetyltransferase: ACAT2 (118659755), ACAT1 (118664412).
- (2S)-Ethylmalonyl-CoA <=> (2R)-Ethylmalonyl-CoA (R09979, EC 5.1.99.1). Catalysed by methylmalonyl-CoA/ethylmalonyl-CoA epimerase: MCEE.
- Glycolate <=> Glyoxylate. Glycolate + NADP+ <=> Glyoxylate + NADPH + H+ (R00465, EC 1.1.1.79). Catalysed by glyoxylate/hydroxypyruvate reductase: GRHPR.
- L-Glutamate => L-Glutamine. ATP + L-Glutamate + Ammonia <=> ADP + Orthophosphate + L-Glutamine (R00253, EC 6.3.1.2). Catalysed by glutamine synthetase: GLUL (118673167).
- Hydroxypyruvate <=> 2-Hydroxy-3-oxopropanoate (R01394, EC 5.3.1.22). Catalysed by hydroxypyruvate isomerase: HYI (118675483).
- D-Glycerate => 2-Phospho-D-glycerate. D-Glycerate + ATP <=> 2-Phospho-D-glycerate + ADP (R08572, EC 2.7.1.165). Catalysed by glycerate 2-kinase: GLYCTK (118668010).
- Acetate => Acetyl-CoA. ATP + Acetate + CoA <=> AMP + Diphosphate + Acetyl-CoA (R00235, EC 6.2.1.1). Catalysed by acetyl-CoA synthetase: ACSS1 (118662803), ACSS2 (118663749).
- 4-Hydroxy-2-oxoglutarate <=> Pyruvate + Glyoxylate (R00470, EC 4.1.3.16). Catalysed by 4-hydroxy-2-oxoglutarate aldolase: HOGA1 (118669893).
- N-Formylderivatives => Formate. L-Formylkynurenine + H2O <=> Formate + L-Kynurenine (R01959, EC 3.5.1.9). Catalysed by arylformamidase: AFMID (118671115).

This pathway is Glyoxylate and dicarboxylate metabolism - Myotis myotis (greater mouse-eared bat).
KEGG pathway mmyo00630
Class: Metabolism > Carbohydrate metabolism

## Modules complete in this genome
- Propanoyl-CoA metabolism, propanoyl-CoA => succinyl-CoA (M00741)
- Glycine cleavage system (M00621)
